Valine, leucine and isoleucine biosynthesis - Edaphobacter paludis
KEGG pathway epl00290
Organism: Edaphobacter paludis (Prokaryotes > Bacteria > Acidobacteriota > Edaphobacter)
Projected from a reference pathway through KEGG orthologs, so not all of it need apply to this organism.
Only part of this genome's gene assignments is listed here.
Class: Metabolism > Amino acid metabolism

Valine/isoleucine biosynthesis, pyruvate => valine / 2-oxobutanoate => isoleucine (module M00019, complete in this genome)
1) Pyruvate => (S)-2-Acetolactate. (S)-2-Acetolactate + CO2 <=> 2 Pyruvate (R00226, EC 2.2.1.6). Catalysed by acetolactate synthase I/II/III large subunit: ilvB (P4G45_04180); acetolactate synthase I/III small subunit: ilvN (P4G45_04165).
2) (S)-2-Acetolactate <=> 3-Hydroxy-3-methyl-2-oxobutanoic acid (R05071, EC 1.1.1.86). Catalysed by ketol-acid reductoisomerase: ilvC (P4G45_04160).
3) 3-Hydroxy-3-methyl-2-oxobutanoic acid <=> (R)-2,3-Dihydroxy-3-methylbutanoate. (R)-2,3-Dihydroxy-3-methylbutanoate + NADP+ <=> 3-Hydroxy-3-methyl-2-oxobutanoic acid + NADPH + H+ (R04440, EC 1.1.1.86). Catalysed by ketol-acid reductoisomerase: ilvC.
- Alternative to steps 2-3: (S)-2-Acetolactate => (R)-2,3-Dihydroxy-3-methylbutanoate. (R)-2,3-Dihydroxy-3-methylbutanoate + NADP+ <=> (S)-2-Acetolactate + NADPH + H+ (R04439, EC 1.1.1.86). Catalysed by ketol-acid reductoisomerase: ilvC.
4) (R)-2,3-Dihydroxy-3-methylbutanoate => 3-Methyl-2-oxobutanoic acid. (R)-2,3-Dihydroxy-3-methylbutanoate <=> 3-Methyl-2-oxobutanoic acid + H2O (R04441, EC 4.2.1.9). Catalysed by dihydroxy-acid dehydratase: ilvD (P4G45_04185).
5) 3-Methyl-2-oxobutanoic acid => L-Valine. L-Valine + 2-Oxoglutarate <=> 3-Methyl-2-oxobutanoic acid + L-Glutamate (R01214, EC 2.6.1.42). Catalysed by branched-chain amino acid aminotransferase: P4G45_02335.
6) New starting compound: 2-Oxobutanoate => (S)-2-Aceto-2-hydroxybutanoate. Pyruvate + 2-Oxobutanoate <=> (S)-2-Aceto-2-hydroxybutanoate + CO2 (R08648, EC 2.2.1.6). Catalysed by acetolactate synthase I/II/III large subunit: ilvB; acetolactate synthase I/III small subunit: ilvN.
7) (S)-2-Aceto-2-hydroxybutanoate <=> (R)-3-Hydroxy-3-methyl-2-oxopentanoate (R05069, EC 1.1.1.86). Catalysed by ketol-acid reductoisomerase: ilvC.
8) (R)-3-Hydroxy-3-methyl-2-oxopentanoate <=> (R)-2,3-Dihydroxy-3-methylpentanoate. (R)-2,3-Dihydroxy-3-methylpentanoate + NADP+ <=> (R)-3-Hydroxy-3-methyl-2-oxopentanoate + NADPH + H+ (R05068, EC 1.1.1.86). Catalysed by ketol-acid reductoisomerase: ilvC.
9) (R)-2,3-Dihydroxy-3-methylpentanoate => (S)-3-Methyl-2-oxopentanoic acid. (R)-2,3-Dihydroxy-3-methylpentanoate <=> (S)-3-Methyl-2-oxopentanoic acid + H2O (R05070, EC 4.2.1.9). Catalysed by dihydroxy-acid dehydratase: ilvD.
10) (S)-3-Methyl-2-oxopentanoic acid => L-Isoleucine. L-Isoleucine + 2-Oxoglutarate <=> (S)-3-Methyl-2-oxopentanoic acid + L-Glutamate (R02199, EC 2.6.1.42). Catalysed by branched-chain amino acid aminotransferase: P4G45_02335.

Leucine biosynthesis, 2-oxoisovalerate => 2-oxoisocaproate (module M00432, complete in this genome)
1) 3-Methyl-2-oxobutanoic acid + Acetyl-CoA => alpha-Isopropylmalate. alpha-Isopropylmalate + CoA <=> Acetyl-CoA + 3-Methyl-2-oxobutanoic acid + H2O (R01213, EC 2.3.3.13). Catalysed by 2-isopropylmalate synthase: P4G45_04210.
2) alpha-Isopropylmalate <=> (2R,3S)-3-Isopropylmalate. alpha-Isopropylmalate <=> 2-Isopropylmaleate + H2O (R03968, EC 4.2.1.33). Catalysed by 3-isopropylmalate/(R)-2-methylmalate dehydratase large subunit: leuC (P4G45_04195); 3-isopropylmalate/(R)-2-methylmalate dehydratase small subunit: leuD (P4G45_04190). Then: (2R,3S)-3-Isopropylmalate <=> 2-Isopropylmaleate + H2O (R04001, EC 4.2.1.33). Catalysed by 3-isopropylmalate/(R)-2-methylmalate dehydratase large subunit: leuC; 3-isopropylmalate/(R)-2-methylmalate dehydratase small subunit: leuD.
3) (2R,3S)-3-Isopropylmalate => 4-Methyl-2-oxopentanoate. (2R,3S)-3-Isopropylmalate + NAD+ <=> (2S)-2-Isopropyl-3-oxosuccinate + NADH + H+ (R04426, EC 1.1.1.85). Catalysed by 3-isopropylmalate dehydrogenase: leuB (P4G45_04205). Then: 4-Methyl-2-oxopentanoate + CO2 <=> (2S)-2-Isopropyl-3-oxosuccinate (R01652). Non-enzymatic.

Isoleucine biosynthesis, pyruvate => 2-oxobutanoate (module M00535, partly present)
1) Pyruvate => (R)-2-Methylmalate. Reaction R07399.
2) (R)-2-Methylmalate => 2-Methylmaleate. (R)-2-Methylmalate <=> 2-Methylmaleate + H2O (R03896, EC 4.2.1.35). Catalysed by 3-isopropylmalate/(R)-2-methylmalate dehydratase large subunit: leuC; 3-isopropylmalate/(R)-2-methylmalate dehydratase small subunit: leuD.
3) 2-Methylmaleate => D-erythro-3-Methylmalate. 2-Methylmaleate + H2O <=> D-erythro-3-Methylmalate (R03898, EC 4.2.1.35). Catalysed by 3-isopropylmalate/(R)-2-methylmalate dehydratase large subunit: leuC; 3-isopropylmalate/(R)-2-methylmalate dehydratase small subunit: leuD.
4) D-erythro-3-Methylmalate => 2-Oxobutanoate. 2-Oxobutanoate + CO2 + NADH + H+ <=> D-erythro-3-Methylmalate + NAD+ (R00994, EC 1.1.1.85). Catalysed by 3-isopropylmalate dehydrogenase: leuB.

Further reactions
- L-Threonine => 2-Oxobutanoate. L-Threonine <=> 2-Oxobutanoate + Ammonia (R00996, EC 4.3.1.19). Catalysed by threonine dehydratase: P4G45_03260.
- L-Leucine <=> 4-Methyl-2-oxopentanoate. L-Leucine + 2-Oxoglutarate <=> 4-Methyl-2-oxopentanoate + L-Glutamate (R01090, EC 2.6.1.42). Catalysed by branched-chain amino acid aminotransferase: P4G45_02335.

Modules complete in this genome
- Valine/isoleucine biosynthesis, pyruvate => valine / 2-oxobutanoate => isoleucine (M00019)
- Isoleucine biosynthesis, threonine => 2-oxobutanoate => isoleucine (M00570)
- Leucine biosynthesis, 2-oxoisovalerate => 2-oxoisocaproate (M00432)
